Biotin biosynthesis in Paracoccus lutimaris

Class: Cofactor biosynthesis. Proteins placed by automatic annotation (unreviewed entries).

Sub-pathway: biotin from 7,8-diaminononanoate
Step 1 of 2: dethiobiotin synthase (EC 6.3.3.3). Genes: bioD (DFP89_103165, A0A368Z418)
  (7R,8S)-7,8-diammoniononanoate + CO2 + ATP = (4R,5S)-dethiobiotin + ADP + phosphate + 3 H(+) [RHEA:15805]
  (7R,8S)-8-amino-7-(carboxyamino)nonanoate + ATP = (4R,5S)-dethiobiotin + ADP + phosphate + H(+) [RHEA:63684]
Step 2 of 2: biotin synthase (EC 2.8.1.6). Genes: bioB (DFP89_103164, A0A368Z3X4)
  (4R,5S)-dethiobiotin + (sulfur carrier)-SH + 2 reduced [2Fe-2S]-[ferredoxin] + 2 S-adenosyl-L-methionine = (sulfur carrier)-H + biotin + 2 5'-deoxyadenosine + 2 L-methionine + 2 oxidized [2Fe-2S]-[ferredoxin] [RHEA:22060]
